Dimethylallyl diphosphate biosynthesis in Hymenobacter edaphi

Class: Isoprenoid biosynthesis. Proteins placed by automatic annotation (unreviewed entries).

Sub-pathway: dimethylallyl diphosphate from (2E)-4-hydroxy-3-methylbutenyl diphosphate
Step 1 of 1: 4-hydroxy-3-methylbut-2-enyl diphosphate reductase (EC 1.17.7.4). Genes: ispH (DLM85_20510, A0A328BBX9)
  dimethylallyl diphosphate + 2 oxidized [2Fe-2S]-[ferredoxin] + H2O = (2E)-4-hydroxy-3-methylbut-2-enyl diphosphate + 2 reduced [2Fe-2S]-[ferredoxin] + 2 H(+) [RHEA:24825]
  isopentenyl diphosphate + 2 oxidized [2Fe-2S]-[ferredoxin] + H2O = (2E)-4-hydroxy-3-methylbut-2-enyl diphosphate + 2 reduced [2Fe-2S]-[ferredoxin] + 2 H(+) [RHEA:24488]
